# Citrobacter sp. RHB35-C21

Carbohydrate-active enzymes of this genome, by CAZy family (locus or protein name [GenBank protein]).
Taxonomy ID: 2742626
Lineage: cellular organisms; Bacteria; Pseudomonadati; Pseudomonadota; Gammaproteobacteria; Enterobacterales; Enterobacteriaceae; Citrobacter; unclassified Citrobacter
Glycoside Hydrolases (GH) in 56 proteins; GlycosylTransferases (GT) in 48 proteins; Carbohydrate Esterases (CE) in 6 proteins; Carbohydrate-Binding Modules (CBM) in 9 proteins

GH1 (3): HVZ39_07245 [QMD51780.1]; HVZ39_04905 (BglA) [QMD51347.1]; HVZ39_05810 [QMD51518.1]
GH2 (3): HVZ39_02995 (EbgA) [QMD51019.1]; HVZ39_19475 [QMD54029.1]; HVZ39_25035 (LacZ) [QMD55237.1]
GH3 (2): HVZ39_08965 (BglX) [QMD52096.1]; HVZ39_15220 (NagZ) [QMD53245.1]
GH4 (5): HVZ39_22110 [QMD54513.1]; HVZ39_22800 (MelA) [QMD54639.1]; HVZ39_00070 [QMD50469.1]; HVZ39_17325 [QMD53636.1]; HVZ39_14530 [QMD53122.1]
GH13 (5): HVZ39_02975 [QMD51015.1]; HVZ39_12345 [QMD52717.1]; HVZ39_10495 (AmyA) [QMD52378.1]; HVZ39_00685 (MalS) [QMD50585.1]; HVZ39_22010 (TreC) [QMD54493.1]
GH18 (1): HVZ39_14695 [QMD53151.1]
GH19 (1): HVZ39_06750 [QMD51684.1]
GH23 (4): HVZ39_04580 (MltC) [QMD51285.1]; HVZ39_11515 (EmtA) [QMD52567.1]; HVZ39_21275 (SltY) [QMD54366.1]; HVZ39_06930 (MltF) [QMD51718.1]
GH23+CBM50+CBM50 (1): HVZ39_20180 (MltD) [QMD54159.1]
GH24 (3): HVZ39_00945 [QMD50635.1]; HVZ39_09675 [QMD52229.1]; HVZ39_16095 [QMD53398.1]
GH31 (2): HVZ39_24125 [QMD54876.1]; HVZ39_00290 (YicI) [QMD50510.1]
GH36 (1): HVZ39_20600 [QMD55180.1]
GH37 (2): HVZ39_00960 (TreF) [QMD50638.1]; HVZ39_11560 [QMD52575.1]
GH43 (1): HVZ39_20660 [QMD54247.1]
GH65 (1): HVZ39_12380 [QMD52724.1]
GH73 (1): HVZ39_15425 (FlgJ) [QMD53282.1]
GH77 (1): HVZ39_01455 (MalQ) [QMD50731.1]
GH78 (1): HVZ39_10815 [QMD52437.1]
GH88 (1): HVZ39_23995 [QMD54851.1]
GH102 (1): HVZ39_05295 (MltA) [QMD51419.1]
GH103 (1): HVZ39_05885 (MltB) [QMD51531.1]
GH105 (1): HVZ39_10840 [QMD52441.1]
GH130 (1): HVZ39_02980 [QMD51016.1]
GH186 (2): HVZ39_15580 (MdoG) [QMD55143.1]; HVZ39_12715 [QMD52783.1]
GHnc (4): HVZ39_00690 [QMD50586.1]; HVZ39_00120 [QMD50479.1]; HVZ39_10245 [QMD52335.1]; HVZ39_15320 (YceG) [QMD53262.1]
GT2 (10): HVZ39_05050 (fragment) [QMD51374.1]; HVZ39_01105 [QMD50666.1]; HVZ39_06190 [QMD51586.1]; HVZ39_09485 [QMD52197.1]; HVZ39_09340 (WcaE) [QMD52171.1]; HVZ39_15575 (MdoH) [QMD53310.1]; HVZ39_09430 [QMD52187.1]; HVZ39_08340 (ArnC) [QMD51976.1]; HVZ39_09320 (WcaA) [QMD52167.1]; HVZ39_00520 [QMD55013.1]
GT2+GT2 (1): HVZ39_09445 [QMD52189.1]
GT2+GT25 (1): HVZ39_19975 [QMD54122.1]
GT4 (7): HVZ39_00450 [QMD50541.1]; HVZ39_06195 [QMD51587.1]; HVZ39_09395 (WcaL) [QMD52181.1]; HVZ39_00470 [QMD50544.1]; HVZ39_09365 (WcaI) [QMD52176.1]; HVZ39_06200 [QMD51588.1]; HVZ39_05005 (TviE) [QMD51365.1]
GT5 (1): HVZ39_01415 (GlgA) [QMD50724.1]
GT8 (2): HVZ39_00460 (WaaO) [QMD55011.1]; HVZ39_00465 [QMD50543.1]
GT9 (3): HVZ39_00485 (RfaF) [QMD50546.1]; HVZ39_00445 (RfaQ) [QMD50540.1]; HVZ39_00480 (RfaC) [QMD50545.1]
GT19 (1): HVZ39_20330 (LpxB) [QMD54183.1]
GT20 (1): HVZ39_10730 (OtsA) [QMD52421.1]
GT26 (1): HVZ39_24500 (RffM) [QMD54938.1]
GT28 (1): HVZ39_20760 (MurG) [QMD54267.1]
GT30 (1): HVZ39_00440 (WaaA) [QMD50539.1]
GT35 (2): HVZ39_01420 (GlgP) [QMD50725.1]; HVZ39_01450 (MalP) [QMD50730.1]
GT51 (4): HVZ39_02400 (MtgA) [QMD50908.1]; HVZ39_07140 (PbpC) [QMD51759.1]; HVZ39_20485 (MrcB) [QMD54214.1]; HVZ39_01555 (MrcA) [QMD50751.1]
GT56 (1): HVZ39_24510 [QMD54940.1]
GT83 (1): HVZ39_08325 (ArnT) [QMD51973.1]
GT84+GH189+GH94 (1): HVZ39_15085 [QMD53222.1]
GT112 (1): HVZ39_05655 [QMD51490.1]
GT119 (2): HVZ39_20765 (FtsW) [QMD54268.1]; HVZ39_17975 (MrdB) [QMD53746.1]
GT120 (1): HVZ39_24505 (WzyE) [QMD54939.1]
GT121 (1): HVZ39_00475 (RfaL) [QMD55012.1]
GTnc (3): HVZ39_09465 [QMD52193.1]; HVZ39_09330 (WcaC) [QMD52169.1]; HVZ39_19985 [QMD55176.1]
CE4+GH153 (1): HVZ39_05045 (PgaB) [QMD51373.1]
CE8 (1): HVZ39_17195 [QMD53612.1]
CE9 (2): HVZ39_17805 (NagA) [QMD53720.1]; HVZ39_07690 [QMD51860.1]
CE11 (2): HVZ39_20730 (LpxC) [QMD54261.1]; HVZ39_04415 (LpxC) [QMD51261.1]
CBM5+CBM5+GH18 (1): HVZ39_23595 [QMD54776.1]
CBM34+GH13 (1): HVZ39_19190 (MalZ) [QMD53979.1]
CBM48+GH13 (2): HVZ39_01400 (GlgB) [QMD50721.1]; HVZ39_01405 (GlgX) [QMD50722.1]
CBM50 (4): HVZ39_15030 (MepM) [QMD53212.1]; HVZ39_06070 (LysM) [QMD51563.1]; HVZ39_05585 (NlpD) [QMD51476.1]; HVZ39_04975 [QMD51360.1]